Regulon: Sp_213500_xoxo targets (part 1 of 2)
Species: Spinacia oleracea
Database: PlantRegMap
Method: promoter scan with the factor's binding motif, no further support

Genes with the motif in their promoter (2499):
Sp_000231z8, Sp_000541z21, Sp_000591z22, Sp_000941z37, Sp_001230_nsny, Sp_001420_ycmt, Sp_002140_dytf, Sp_002550_kzsc, Sp_002611z85, Sp_002630_fnqz, Sp_002911z96, Sp_003061z106, Sp_003120_eofh, Sp_003491z114, Sp_004040_opua, Sp_004610_nzst, Sp_005320_ijxm, Sp_005331z178, Sp_005331z185, Sp_005331z187, Sp_005331z193, Sp_005331z195, Sp_005331z197, Sp_005331z198, Sp_005331z199,
Sp_005331z200, Sp_005331z201, Sp_005331z204, Sp_005331z205, Sp_005331z206, Sp_005331z211, Sp_005331z212, Sp_005331z216, Sp_005331z218, Sp_005331z221, Sp_005331z222, Sp_005331z225, Sp_005331z226, Sp_005331z228, Sp_005340_nkex, Sp_005341z229, Sp_005341z231, Sp_005341z239, Sp_005341z244, Sp_005341z245, Sp_005341z252, Sp_005341z253, Sp_005341z254, Sp_005341z256, Sp_005341z263,
Sp_005341z266, Sp_005341z267, Sp_005341z269, Sp_005341z270, Sp_005341z271, Sp_005341z272, Sp_005341z276, Sp_005341z277, Sp_005341z279, Sp_005341z280, Sp_005341z281, Sp_005351z290, Sp_005351z291, Sp_005351z292, Sp_005351z293, Sp_005351z294, Sp_005351z298, Sp_005351z301, Sp_005351z303, Sp_005351z304, Sp_005351z308, Sp_005351z315, Sp_005351z316, Sp_005351z318, Sp_005351z321,
Sp_005351z330, Sp_005351z333, Sp_005351z335, Sp_005351z336, Sp_005351z343, Sp_005351z344, Sp_005351z345, Sp_005351z346, Sp_005351z347, Sp_005351z348, Sp_005351z349, Sp_005351z350, Sp_005351z352, Sp_005351z354, Sp_005351z362, Sp_005351z365, Sp_005351z369, Sp_005351z370, Sp_005351z382, Sp_005351z385, Sp_005540_xqpo, Sp_005850_jrgy, Sp_006641z411, Sp_006820_cemk, Sp_006950_gnmq,
Sp_007001z430, Sp_007060_hrpc, Sp_007280_ztct, Sp_007341z440, Sp_007370_otgr, Sp_007450_pnti, Sp_007911z456, Sp_008680_odht, Sp_009010_ffsj, Sp_009510_qscp, Sp_009561z505, Sp_009611z507, Sp_009760_xpro, Sp_010180_udyc, Sp_010191z532, Sp_010210_mdoy, Sp_010220_nwtg, Sp_010371z545, Sp_010560_pprt, Sp_010950_deph, Sp_011060_qxui, Sp_011911z602, Sp_012420_kmmx, Sp_012481z625, Sp_012810_shnr,
Sp_012940_ezsp, Sp_013391z654, Sp_013600_ykyx, Sp_013701z666, Sp_014060_iuhk, Sp_014090_tids, Sp_014351z688, Sp_014490_aifc, Sp_014551z695, Sp_015410_nafq, Sp_015860_pfny, Sp_016030_kxym, Sp_016100_hgze, Sp_016210_euey, Sp_016251z734, Sp_016271z735, Sp_016410_mfuo, Sp_016710_trks, Sp_016850_zcrq, Sp_016881z757, Sp_017040_jdwf, Sp_017081z763, Sp_017791z779, Sp_017810_mjfi, Sp_018510_mgoo,
Sp_018800_heox, Sp_019001z818, Sp_020090_muce, Sp_020620_npna, Sp_021021z859, Sp_021080_eosg, Sp_021750_kuie, Sp_022801z896, Sp_022810_jwdk, Sp_022851z900, Sp_022900_gihj, Sp_023420_kxuh, Sp_024151z949, Sp_024421z956, Sp_024480_ouwp, Sp_024731z964, Sp_025040_ugmt, Sp_025110_iqaf, Sp_025211z977, Sp_025710_ards, Sp_026420_kkkq, Sp_026540_srmp, Sp_026650_njzw, Sp_026860_hitp, Sp_027160_ieyi,
Sp_027270_sgyf, Sp_027490_oqoo, Sp_027510_zjch, Sp_028060_xujd, Sp_028140_eanm, Sp_028610_urrz, Sp_029120_qdwu, Sp_029261z1091, Sp_030730_ytxo, Sp_030930_jumq, Sp_030950_ppyq, Sp_031030_kwtt, Sp_031410_prpq, Sp_031710_zgsy, Sp_032371z1176, Sp_032770_crrz, Sp_032830_rafd, Sp_033030_yowf, Sp_033040_uuef, Sp_033110_oanj, Sp_033480_muuw, Sp_033550_oqaz, Sp_033660_jsnc, Sp_033711z1218, Sp_034161z1257,
Sp_034161z1259, Sp_034161z1263, Sp_034161z1264, Sp_034161z1265, Sp_034161z1266, Sp_034161z1271, Sp_034161z1275, Sp_034161z1276, Sp_034161z1277, Sp_034161z1279, Sp_034161z1280, Sp_034161z1283, Sp_034161z1284, Sp_034161z1285, Sp_034161z1289, Sp_034161z1292, Sp_034161z1293, Sp_034161z1296, Sp_034161z1306, Sp_034161z1308, Sp_034161z1309, Sp_034161z1312, Sp_034161z1316, Sp_034161z1319, Sp_034161z1326,
Sp_034161z1327, Sp_034200_dyys, Sp_034860_rsgh, Sp_035030_npwm, Sp_036291z1393, Sp_036480_kggs, Sp_036630_asdp, Sp_037110_jhxt, Sp_037571z1434, Sp_037791z1444, Sp_038050_rktw, Sp_038750_zpsn, Sp_038910_uekx, Sp_039141z1471, Sp_039510_okya, Sp_040131z1504, Sp_040621z1513, Sp_041001z1525, Sp_041120_iasz, Sp_041301z1546, Sp_041630_atjw, Sp_041791z1575, Sp_042600_zrfx, Sp_042830_ozyn, Sp_043010_ajko,
Sp_043230_qame, Sp_043460_ship, Sp_043760_gsux, Sp_044310_ajio, Sp_044660_yikp, Sp_045160_xpnu, Sp_045360_oedz, Sp_045540_ymir, Sp_046020_dcrn, Sp_046160_iwzk, Sp_046181z1720, Sp_046680_nwqq, Sp_046720_mphz, Sp_046870_gztn, Sp_047350_goqz, Sp_048430_xdxe, Sp_049050_qzet, Sp_049380_gnos, Sp_049390_xsxr, Sp_049760_rnme, Sp_049890_rmed, Sp_050090_idgi, Sp_050450_wxxk, Sp_050951z1852, Sp_051250_hkid,
Sp_051930_hera, Sp_052090_haoz, Sp_052231z1897, Sp_052250_wmqh, Sp_052480_wsyg, Sp_052560_pfxw, Sp_052750_rqhp, Sp_053021z1918, Sp_053090_gkfc, Sp_054261z1970, Sp_054270_wmty, Sp_054311z1974, Sp_054341z1976, Sp_054381z1977, Sp_054820_cjoo, Sp_054860_zfwh, Sp_055330_dwsk, Sp_056320_edzn, Sp_056800_nksd, Sp_057020_iign, Sp_057140_ohgj, Sp_057281z2065, Sp_057281z2066, Sp_057691z2087, Sp_057941z2094,
Sp_058340_owmy, Sp_058350_zitj, Sp_059520_jikp, Sp_059600_jsre, Sp_059611z2149, Sp_060341z2166, Sp_060440_ipmt, Sp_060540_tyfh, Sp_060770_troq, Sp_061050_htfd, Sp_061150_eait, Sp_061590_wdek, Sp_061720_qrku, Sp_061790_iuff, Sp_062200_dpda, Sp_062280_msqu, Sp_062800_jhai, Sp_063010_gqfx, Sp_063120_gosg, Sp_063290_hkfr, Sp_063450_zcxn, Sp_063690_ughi, Sp_063810_okes, Sp_063860_rysc, Sp_064360_jyxm,
Sp_064511z2287, Sp_064550_ceaj, Sp_064720_eahy, Sp_064741z2293, Sp_064751z2295, Sp_065380_axme, Sp_065900_gyzi, Sp_065920_ykzm, Sp_066240_rqjm, Sp_066970_zmxi, Sp_067250_rfzw, Sp_067931z2374, Sp_068070_suto, Sp_068150_xuod, Sp_068260_fhxg, Sp_068470_qojh, Sp_069320_zapz, Sp_069361z2420, Sp_069831z2432, Sp_069970_emrs, Sp_070090_yfuh, Sp_070140_cnyr, Sp_070270_zetn, Sp_070410_afae, Sp_070690_ozop,
Sp_071061z2468, Sp_071101z2472, Sp_071550_ayir, Sp_071780_hjrg, Sp_071901z2508, Sp_072101z2525, Sp_072770_xriq, Sp_074021z2585, Sp_074080_pkio, Sp_075150_cezq, Sp_075261z2629, Sp_075281z2635, Sp_075281z2639, Sp_075281z2641, Sp_075281z2647, Sp_075281z2648, Sp_075360_rgfm, Sp_075900_uufk, Sp_076210_wmys, Sp_076430_rcgi, Sp_076510_ytkf, Sp_077001z2677, Sp_077710_wsnm, Sp_077991z2700, Sp_078220_ttfu,
Sp_078311z2707, Sp_078680_zdoz, Sp_079301z2751, Sp_079771z2769, Sp_079981z2782, Sp_080130_rmuy, Sp_080150_xqgz, Sp_080210_sqai, Sp_080350_zswx, Sp_080440_xyfo, Sp_080521z2797, Sp_080560_hncm, Sp_080590_ajge, Sp_080740_ftmt, Sp_080851z2822, Sp_081130_ggkp, Sp_081281z2841, Sp_081390_ngga, Sp_081400_izjw, Sp_081530_scku, Sp_081601z2860, Sp_081601z2863, Sp_081601z2864, Sp_081601z2868, Sp_081601z2869,
Sp_081611z2884, Sp_081650_ucie, Sp_081660_phew, Sp_081740_ncnj, Sp_082010_jsys, Sp_082250_ptyu, Sp_082610_fsio, Sp_082720_kfhh, Sp_083290_woyz, Sp_083340_zwis, Sp_083461z2939, Sp_083461z2940, Sp_083461z2948, Sp_083461z2956, Sp_083461z2964, Sp_083461z2965, Sp_083461z2966, Sp_083510_fzfq, Sp_083760_gqey, Sp_084170_egjy, Sp_085130_iaao, Sp_085151z3012, Sp_085480_fpin, Sp_085520_moeu, Sp_085591z3029,
Sp_085781z3039, Sp_085781z3040, Sp_085981z3047, Sp_085991z3051, Sp_085991z3052, Sp_085991z3053, Sp_086010_wpnh, Sp_086041z3061, Sp_086761z3082, Sp_086980_wgdx, Sp_087151z3089, Sp_087280_zxro, Sp_087320_osjm, Sp_088350_spyx, Sp_088351z3118, Sp_088510_fdoz, Sp_088540_cthi, Sp_088940_ipna, Sp_088950_hqqn, Sp_089211z3139, Sp_089270_ftsr, Sp_089410_rmse, Sp_089460_aapt, Sp_090271z3177, Sp_090430_rhtn,
Sp_090971z3214, Sp_091110_trnh, Sp_091170_pyqs, Sp_091370_hwci, Sp_091440_qknz, Sp_091990_axks, Sp_092311z3265, Sp_092311z3266, Sp_092311z3276, Sp_092311z3277, Sp_092311z3278, Sp_092311z3280, Sp_092311z3283, Sp_092311z3284, Sp_092311z3285, Sp_092311z3286, Sp_092311z3288, Sp_092311z3289, Sp_092431z3298, Sp_092840_ushx, Sp_093620_imph, Sp_093641z3352, Sp_093691z3355, Sp_093700_wwof, Sp_093860_smfz,
Sp_094050_htue, Sp_094270_jera, Sp_094481z3380, Sp_094541z3385, Sp_094600_ngrt, Sp_094630_xhhn, Sp_095541z3424, Sp_095610_fqnu, Sp_095750_pgrp, Sp_095900_cyiz, Sp_096560_khto, Sp_096720_tgee, Sp_096731z3459, Sp_096781z3463, Sp_096981z3476, Sp_097280_sxre, Sp_099511z3600, Sp_099590_hchz, Sp_100200_xhim, Sp_100530_woqq, Sp_100810_chyc, Sp_100850_icij, Sp_101220_cqkg, Sp_101370_qdyw, Sp_101950_uymq,
Sp_102791z3724, Sp_103070_euzc, Sp_103430_zcmy, Sp_103580_oihw, Sp_103990_fyze, Sp_104550_oeqd, Sp_104591z3786, Sp_104990_ctnw, Sp_105050_qgjs, Sp_105520_dqoh, Sp_105580_ngso, Sp_105830_yqri, Sp_106170_fhfr, Sp_106621z3855, Sp_106930_iuyi, Sp_106961z3872, Sp_107011z3875, Sp_107211z3896, Sp_107211z3897, Sp_107211z3898, Sp_107211z3900, Sp_107211z3902, Sp_107211z3903, Sp_107211z3908, Sp_107211z3909,
Sp_107211z3910, Sp_107211z3914, Sp_107981z3978, Sp_107981z3984, Sp_107981z3985, Sp_107981z3988, Sp_107981z3990, Sp_107981z3992, Sp_107981z3994, Sp_108470_hhjh, Sp_108510_pedc, Sp_108600_gyrq, Sp_108801z4039, Sp_108820_jgjc, Sp_108830_hyuc, Sp_109051z4050, Sp_109280_fyyc, Sp_109371z4065, Sp_109710_fhsh, Sp_109770_gsnr, Sp_109930_qyzd, Sp_110560_ohtf, Sp_110601z4123, Sp_110931z4130, Sp_111021z4139,
Sp_111021z4140, Sp_111021z4143, Sp_111021z4144, Sp_111021z4145, Sp_111021z4146, Sp_111021z4150, Sp_111021z4151, Sp_111021z4152, Sp_111021z4154, Sp_111021z4155, Sp_111021z4157, Sp_111021z4165, Sp_111021z4166, Sp_111330_gtxi, Sp_111340_mopw, Sp_111381z4195, Sp_111591z4205, Sp_111700_hsfx, Sp_111710_gwmw, Sp_112280_pyyk, Sp_112530_htow, Sp_112570_eawc, Sp_112571z4248, Sp_112571z4249, Sp_112571z4250,
Sp_112571z4257, Sp_112571z4258, Sp_112571z4259, Sp_112571z4260, Sp_112571z4263, Sp_112571z4264, Sp_112571z4265, Sp_112631z4269, Sp_112900_htfa, Sp_113331z4305, Sp_113360_otkx, Sp_114140_xmgj, Sp_114280_igrk, Sp_114560_dore, Sp_114730_reqy, Sp_114920_omtz, Sp_115100_egpq, Sp_115131z4387, Sp_115141z4388, Sp_115400_zfso, Sp_115410_secy, Sp_115700_igye, Sp_115730_uyfu, Sp_115740_aqaa, Sp_115801z4409,
Sp_117201z4465, Sp_117601z4469, Sp_117960_tgio, Sp_118020_cnuz, Sp_118291z4509, Sp_118330_asnk, Sp_118710_dues, Sp_118720_doqw, Sp_118960_oopn, Sp_119501z4541, Sp_119751z4556, Sp_120240_wwkm, Sp_120800_gaum, Sp_121080_thqu, Sp_121150_etdz, Sp_121251z4609, Sp_121380_qfgc, Sp_121450_ixur, Sp_121831z4623, Sp_122230_wuut, Sp_122450_neft, Sp_122580_gdxx, Sp_122770_mfco, Sp_122900_mkjc, Sp_123810_twmu,
Sp_124160_mxyc, Sp_124320_mkxg, Sp_124340_pqut, Sp_124360_pdcp, Sp_125350_tjxn, Sp_125360_wakk, Sp_125370_nfns, Sp_125900_idac, Sp_126170_aoto, Sp_126411z4795, Sp_127351z4848, Sp_127351z4849, Sp_127351z4850, Sp_127890_pthg, Sp_128800_guxj, Sp_129010_fpak, Sp_129241z4914, Sp_129490_udou, Sp_129700_mytm, Sp_129710_tscq, Sp_129740_zedu, Sp_129790_sdim, Sp_130070_ygej, Sp_130240_jxjd, Sp_130581z4973,
Sp_130590_atax, Sp_130670_nnsj, Sp_130950_yqhm, Sp_131290_rjfh, Sp_131450_frwo, Sp_131660_dkyh, Sp_132511z5051, Sp_132590_yjgf, Sp_133040_zewt, Sp_133050_mfie, Sp_133100_zasx, Sp_133741z5106, Sp_134450_jzds, Sp_134690_agdq, Sp_135800_uiwu, Sp_136450_ctmc, Sp_136550_udsa, Sp_136920_axdy, Sp_137151z5246, Sp_137220_zkdn, Sp_137230_jwhm, Sp_137270_redw, Sp_137571z5261, Sp_137731z5264, Sp_137750_pqom,
Sp_138180_qpfo, Sp_138191z5278, Sp_138210_mznw, Sp_138211z5282, Sp_138671z5305, Sp_138700_rzmf, Sp_138920_snhz, Sp_138950_gnxt, Sp_139320_mmts, Sp_139521z5335, Sp_139540_nzqd, Sp_139601z5338, Sp_139811z5355, Sp_140900_hiso, Sp_140911z5429, Sp_140991z5433, Sp_141160_urtg, Sp_141640_jsyj, Sp_142090_cuqd, Sp_142301z5480, Sp_142830_cdpz, Sp_143381z5529, Sp_143381z5530, Sp_143450_awpy, Sp_143500_sfod,
Sp_143640_xpaq, Sp_143751z5549, Sp_143860_tttw, Sp_143940_hoya, Sp_144011z5562, Sp_144361z5585, Sp_144710_mpfr, Sp_145030_gkzz, Sp_145130_akek, Sp_145141z5624, Sp_145621z5647, Sp_145770_caao, Sp_145861z5668, Sp_146150_zkdp, Sp_146430_eotc, Sp_146460_tdkm, Sp_147020_onii, Sp_147300_ndrx, Sp_147301z5739, Sp_147330_uqun, Sp_147381z5744, Sp_147860_royx, Sp_148040_qqkw, Sp_148140_iayi, Sp_148411z5794,
Sp_148411z5796, Sp_148411z5804, Sp_148411z5805, Sp_148411z5810, Sp_148411z5811, Sp_148650_rufr, Sp_149590_ayst, Sp_149610_swsu, Sp_149690_aoya, Sp_149770_gsre, Sp_149900_angr, Sp_150150_qzeo, Sp_150390_kput, Sp_150581z5928, Sp_151140_mqeq, Sp_151281z5946, Sp_151401z5956, Sp_151601z5963, Sp_151801z5983, Sp_151801z5986, Sp_151801z5989, Sp_151801z5990, Sp_151801z5991, Sp_152011z5998, Sp_152080_fohz,
Sp_152081z6000, Sp_152291z6008, Sp_152501z6019, Sp_153370_kfez, Sp_153970_gmxy, Sp_154100_ofhp, Sp_154231z6103, Sp_154380_osza, Sp_154440_srtz, Sp_154730_oyuy, Sp_154740_sycp, Sp_154811z6122, Sp_154841z6127, Sp_154841z6129, Sp_154841z6130, Sp_154841z6131, Sp_154841z6143, Sp_154841z6149, Sp_154841z6158, Sp_154841z6166, Sp_155181z6184, Sp_155190_zhtt, Sp_155231z6186, Sp_155480_iagh, Sp_155531z6204,
Sp_156101z6234, Sp_156101z6235, Sp_156101z6236, Sp_156101z6238, Sp_156101z6239, Sp_156101z6240, Sp_156101z6241, Sp_156101z6244, Sp_156101z6246, Sp_156101z6254, Sp_156101z6263, Sp_156101z6271, Sp_156101z6274, Sp_156101z6275, Sp_156101z6276, Sp_156771z6298, Sp_157030_qagh, Sp_157341z6339, Sp_157341z6341, Sp_157341z6344, Sp_157351z6348, Sp_157351z6351, Sp_157351z6354, Sp_157361z6358, Sp_157361z6360,
Sp_157361z6361, Sp_157361z6362, Sp_157361z6363, Sp_157361z6364, Sp_157361z6365, Sp_157361z6366, Sp_157361z6368, Sp_157361z6369, Sp_157361z6371, Sp_157361z6374, Sp_157361z6375, Sp_157361z6376, Sp_157361z6379, Sp_157361z6380, Sp_157361z6381, Sp_157361z6382, Sp_157361z6384, Sp_157361z6385, Sp_157361z6386, Sp_157540_unnj, Sp_158481z6443, Sp_158811z6454, Sp_158811z6457, Sp_158811z6459, Sp_158811z6460,
Sp_158811z6469, Sp_158811z6470, Sp_158811z6488, Sp_158811z6500, Sp_158811z6506, Sp_159031z6524, Sp_159200_hqts, Sp_159440_mytr, Sp_159611z6545, Sp_159721z6553, Sp_160001z6570, Sp_160071z6576, Sp_160250_wnxf, Sp_160341z6594, Sp_160591z6612, Sp_160721z6625, Sp_161990_stnk, Sp_162400_ydym, Sp_162480_epto, Sp_162971z6731, Sp_163060_ynmk, Sp_163120_ojwn, Sp_163760_tkwk, Sp_163811z6785, Sp_163811z6786,
Sp_163811z6800, Sp_163811z6810, Sp_163811z6816, Sp_163811z6817, Sp_163811z6818, Sp_163811z6821, Sp_163811z6824, Sp_163811z6825, Sp_163811z6827, Sp_163960_hucy, Sp_164281z6867, Sp_164281z6869, Sp_164281z6871, Sp_164281z6872, Sp_164281z6875, Sp_164281z6877, Sp_164281z6879, Sp_164281z6880, Sp_164281z6882, Sp_164281z6883, Sp_164281z6888, Sp_164281z6889, Sp_164281z6891, Sp_164281z6898, Sp_164291z6901,
Sp_164291z6902, Sp_164291z6905, Sp_164291z6906, Sp_164291z6907, Sp_164291z6910, Sp_164291z6911, Sp_164291z6917, Sp_164291z6920, Sp_164291z6921, Sp_164291z6922, Sp_164291z6925, Sp_164291z6926, Sp_164291z6927, Sp_164291z6929, Sp_164291z6930, Sp_164291z6934, Sp_164291z6935, Sp_164300_rugz, Sp_164301z6936, Sp_164301z6937, Sp_164301z6942, Sp_164301z6946, Sp_164301z6948, Sp_164301z6949, Sp_164301z6950,
Sp_164301z6952, Sp_164301z6953, Sp_164301z6954, Sp_164301z6955, Sp_164301z6957, Sp_164301z6960, Sp_164301z6968, Sp_164301z6969, Sp_164411z6978, Sp_164781z7003, Sp_164781z7007, Sp_164781z7009, Sp_164781z7010, Sp_164781z7011, Sp_164781z7021, Sp_164781z7022, Sp_164781z7024, Sp_164781z7025, Sp_164781z7026, Sp_164781z7027, Sp_164781z7032, Sp_164791z7033, Sp_164791z7034, Sp_164791z7038, Sp_164801z7040,
Sp_164801z7046, Sp_164801z7047, Sp_164801z7050, Sp_164801z7051, Sp_164801z7053, Sp_164801z7054, Sp_164801z7055, Sp_164801z7056, Sp_164801z7057, Sp_164801z7058, Sp_164801z7060, Sp_164801z7063, Sp_164801z7066, Sp_164801z7067, Sp_164801z7069, Sp_164801z7072, Sp_164801z7074, Sp_164801z7076, Sp_164801z7081, Sp_164801z7085, Sp_164801z7089, Sp_164801z7091, Sp_164801z7092, Sp_164801z7099, Sp_164801z7101,
Sp_164801z7103, Sp_164801z7104, Sp_164801z7107, Sp_164801z7109, Sp_164801z7115, Sp_164801z7116, Sp_164801z7117, Sp_164801z7119, Sp_164801z7120, Sp_164801z7124, Sp_164801z7125, Sp_164801z7128, Sp_164801z7130, Sp_164801z7131, Sp_164920_emoj, Sp_165251z7159, Sp_165720_otsh, Sp_165841z7189, Sp_165851z7199, Sp_165851z7200, Sp_165851z7201, Sp_165851z7205, Sp_165851z7206, Sp_165851z7208, Sp_165851z7209,
Sp_165851z7210, Sp_165851z7211, Sp_165851z7214, Sp_165851z7215, Sp_165851z7216, Sp_165851z7217, Sp_165901z7223, Sp_166321z7254, Sp_167261z7298, Sp_167261z7299, Sp_167261z7300, Sp_167261z7301, Sp_167261z7305, Sp_167271z7307, Sp_167271z7312, Sp_167271z7313, Sp_167271z7316, Sp_167271z7318, Sp_167271z7323, Sp_167271z7326, Sp_167271z7328, Sp_167271z7329, Sp_167271z7330, Sp_167271z7332, Sp_167271z7335,
Sp_167760_xauk, Sp_168130_wjci, Sp_168321z7387, Sp_168390_nkxx, Sp_168550_osxd, Sp_169040_hhjy, Sp_169080_uowk, Sp_169270_jhmt, Sp_169771z7452, Sp_170021z7472, Sp_171281z7523, Sp_171291z7525, Sp_171291z7526, Sp_171291z7527, Sp_171291z7529, Sp_171291z7532, Sp_171291z7535, Sp_171291z7540, Sp_171301z7549, Sp_171301z7552, Sp_171301z7553, Sp_171301z7557, Sp_171301z7558, Sp_171301z7559, Sp_171301z7565,
Sp_171301z7566, Sp_171301z7567, Sp_171471z7583, Sp_171481z7585, Sp_171501z7592, Sp_171501z7600, Sp_171501z7602, Sp_171501z7604, Sp_171501z7606, Sp_171641z7613, Sp_171650_acyw, Sp_171651z7614, Sp_171651z7615, Sp_171651z7628, Sp_171651z7629, Sp_171651z7631, Sp_171651z7636, Sp_171651z7637, Sp_171651z7638, Sp_171651z7639, Sp_171651z7640, Sp_171651z7642, Sp_171651z7647, Sp_171651z7649, Sp_171651z7651,
Sp_171651z7652, Sp_171651z7654, Sp_171651z7655, Sp_171811z7673, Sp_171821z7676, Sp_171821z7678, Sp_172140_itqn, Sp_172211z7699, Sp_172260_ueis, Sp_172310_ryhm, Sp_172320_kziq, Sp_172360_cszh, Sp_172370_mrwj, Sp_172671z7731, Sp_172790_paum, Sp_172811z7738, Sp_172911z7744, Sp_173030_cchg, Sp_173101z7762, Sp_173440_noph, Sp_173461z7778, Sp_173791z7798, Sp_173921z7812, Sp_174021z7823, Sp_174021z7826,
Sp_174021z7833, Sp_174021z7843, Sp_174021z7844, Sp_174021z7848, Sp_174021z7850, Sp_174021z7855, Sp_174021z7857, Sp_174021z7862, Sp_174031z7871, Sp_174091z7877, Sp_174210_ohmh, Sp_174230_idom, Sp_174490_dgxn, Sp_174501z7901, Sp_174541z7905, Sp_174701z7915, Sp_174770_gwqa, Sp_174801z7921, Sp_174841z7927, Sp_174851z7929, Sp_175180_ieni, Sp_175250_zfot, Sp_176031z7992, Sp_176041z7996, Sp_176041z7997,
Sp_176041z8010, Sp_176041z8011, Sp_176201z8018, Sp_176841z8060, Sp_176880_swqf, Sp_176920_dnpr, Sp_177320_psma, Sp_177661z8099, Sp_177750_pmop, Sp_177971z8119, Sp_178251z8142, Sp_178520_pyyn, Sp_178580_odqn, Sp_178711z8161, Sp_178911z8173, Sp_179220_ofso, Sp_179411z8193, Sp_179411z8198, Sp_179411z8199, Sp_179411z8200, Sp_179411z8202, Sp_179411z8204, Sp_179411z8205, Sp_179411z8207, Sp_179411z8208,
Sp_179411z8209, Sp_179461z8219, Sp_179510_xfpp, Sp_180011z8257, Sp_180011z8258, Sp_180011z8263, Sp_180011z8264, Sp_180011z8267, Sp_180011z8276, Sp_180171z8283, Sp_180171z8284, Sp_180181z8295, Sp_180181z8297, Sp_180181z8298, Sp_180181z8299, Sp_180181z8300, Sp_180181z8301, Sp_180181z8302, Sp_180181z8306, Sp_180550_jspp, Sp_180641z8334, Sp_180671z8355, Sp_180671z8360, Sp_180671z8364, Sp_180671z8366,
Sp_180671z8368, Sp_180671z8369, Sp_180671z8374, Sp_180681z8375, Sp_180681z8376, Sp_180911z8399, Sp_181000_ysop, Sp_181351z8422, Sp_181351z8423, Sp_181680_yzuo, Sp_181730_duce, Sp_181861z8463, Sp_181921z8472, Sp_181981z8485, Sp_181981z8487, Sp_181981z8489, Sp_181981z8495, Sp_182081z8500, Sp_182081z8501, Sp_182220_jxzj, Sp_182821z8551, Sp_183131z8582, Sp_183131z8588, Sp_183131z8589, Sp_183131z8595,
Sp_183131z8597, Sp_183131z8601, Sp_183131z8602, Sp_183131z8605, Sp_183131z8606, Sp_183131z8615, Sp_183131z8616, Sp_183131z8617, Sp_183131z8621, Sp_183131z8623, Sp_183131z8627, Sp_183131z8628, Sp_183131z8629, Sp_183151z8635, Sp_183151z8636, Sp_183151z8637, Sp_183151z8642, Sp_183211z8669, Sp_183561z8715, Sp_183800_utcg, Sp_183911z8736, Sp_183911z8737, Sp_183911z8738, Sp_183981z8748, Sp_183981z8749,
Sp_183981z8752, Sp_183981z8753, Sp_183981z8756, Sp_183981z8757, Sp_183981z8758, Sp_183981z8760, Sp_183981z8761, Sp_183991z8766, Sp_183991z8767, Sp_184000_eoxe, Sp_184001z8769, Sp_184001z8770, Sp_184001z8771, Sp_184001z8773, Sp_184001z8778, Sp_184001z8779, Sp_184001z8781, Sp_184001z8782, Sp_184001z8783, Sp_184001z8784, Sp_184001z8789, Sp_184001z8790, Sp_184001z8791, Sp_184001z8796, Sp_184010_kygh,
Sp_184011z8798, Sp_184011z8800, Sp_184011z8803, Sp_184011z8806, Sp_184011z8807, Sp_184011z8808, Sp_184051z8816, Sp_184110_nunm, Sp_184120_hfig, Sp_184121z8841, Sp_184121z8842, Sp_184121z8843, Sp_184121z8844, Sp_184121z8849, Sp_184121z8851, Sp_184121z8853, Sp_184121z8854, Sp_184121z8856, Sp_184121z8866, Sp_184121z8868, Sp_184121z8869, Sp_184121z8870, Sp_184121z8871, Sp_184121z8872, Sp_184141z8878,
Sp_184141z8879, Sp_184141z8880, Sp_184141z8881, Sp_184141z8882, Sp_184141z8883, Sp_184141z8885, Sp_184141z8886, Sp_184141z8887, Sp_184141z8889, Sp_184141z8890, Sp_184281z8897, Sp_184361z8907, Sp_184781z8932, Sp_184850_wpwm, Sp_185030_irxh, Sp_185320_dhph, Sp_185740_mngw, Sp_185781z8999, Sp_186371z9054, Sp_187361z9150, Sp_187361z9151, Sp_187510_memx, Sp_187690_iykj, Sp_187941z9179, Sp_187941z9181,
Sp_187941z9182, Sp_187941z9189, Sp_187941z9190, Sp_187941z9192, Sp_187941z9193, Sp_187951z9197, Sp_187951z9199, Sp_187951z9206, Sp_187951z9210, Sp_187951z9214, Sp_187961z9220, Sp_187961z9225, Sp_187961z9226, Sp_187961z9232, Sp_187961z9234, Sp_188050_cydp, Sp_188170_jjoh, Sp_188301z9258, Sp_188500_wcju, Sp_188501z9267, Sp_188691z9291, Sp_188791z9325, Sp_188941z9343, Sp_189211z9369, Sp_189300_ukuc
